# Enzyme classification > EC_6 ligases

Organism: Zea mays
Source: MapMan bin assignment (MapMan store resource 537)

Enzyme classification > EC_6 ligases > EC_6.1 ligase forming carbon-oxygen bond (3):
LOC103641258, Zm00001d027762, Zm00001d031241

Enzyme classification > EC_6 ligases > EC_6.2 ligase forming carbon-sulfur bond (5):
- LOC100281785 (uncharacterized LOC100281785)
- LOC100383523 (putative AMP-dependent synthetase and ligase superfamily protein)
- LOC100279270 (uncharacterized LOC100279270)
- LOC103632349 (long chain acyl-CoA synthetase 4)
- LOC100281457 (uncharacterized LOC100281457)

Enzyme classification > EC_6 ligases > EC_6.3 ligase forming carbon-nitrogen bond (2):
LOC100279708, LOC542520

Enzyme classification > EC_6 ligases > EC_6.4 ligase forming carbon-carbon bond (1):
- Zm00001d040296

Enzyme classification > EC_6 ligases > EC_6.6 ligase forming nitrogen-metal bond (1):
- LOC103630809 (pentatricopeptide repeat-containing protein, mitochondrial-like)

Identifier: 50.6
Parent bin: Enzyme classification
Child terms with annotated genes: Enzyme classification > EC_6 ligases > EC_6.1 ligase forming carbon-oxygen bond (3); Enzyme classification > EC_6 ligases > EC_6.2 ligase forming carbon-sulfur bond (5); Enzyme classification > EC_6 ligases > EC_6.3 ligase forming carbon-nitrogen bond (2); Enzyme classification > EC_6 ligases > EC_6.4 ligase forming carbon-carbon bond (1); Enzyme classification > EC_6 ligases > EC_6.6 ligase forming nitrogen-metal bond (1)
